MapMan bin: Solute transport > primary active transport > ABC superfamily > ABC2 family > subfamily ABCG transporter
Species: Cenchrus purpureus
Database: MapMan bin assignment (PLAZA 5.0)
Identifier: 24.1.3.2.2
Parent bin: Solute transport > primary active transport > ABC superfamily > ABC2 family

Genes assigned to this bin (113):
GWHGAORA020656 GWHGAORA047945 GWHGAORA023669 GWHGAORA048853 GWHGAORA043899 GWHGAORA008446 GWHGAORA046944 GWHGAORA052414 GWHGAORA002805 GWHGAORA012294 GWHGAORA008578 GWHGAORA008615 GWHGAORA057069 GWHGAORA037211 GWHGAORA032654 GWHGAORA022168 GWHGAORA050174 GWHGAORA039586 GWHGAORA044657 GWHGAORA043909 GWHGAORA061297 GWHGAORA047303 GWHGAORA029401 GWHGAORA002512 GWHGAORA052162
GWHGAORA058800 GWHGAORA007819 GWHGAORA043905 GWHGAORA039946 GWHGAORA057077 GWHGAORA027150 GWHGAORA033851 GWHGAORA006823 GWHGAORA027243 GWHGAORA004501 GWHGAORA032470 GWHGAORA004601 GWHGAORA056947 GWHGAORA017745 GWHGAORA043895 GWHGAORA033822 GWHGAORA033849 GWHGAORA008604 GWHGAORA008439 GWHGAORA029894 GWHGAORA026282 GWHGAORA004603 GWHGAORA006193 GWHGAORA031769 GWHGAORA011193
GWHGAORA015804 GWHGAORA050160 GWHGAORA039587 GWHGAORA012997 GWHGAORA043680 GWHGAORA028492 GWHGAORA055565 GWHGAORA032465 GWHGAORA049684 GWHGAORA018654 GWHGAORA008989 GWHGAORA064118 GWHGAORA031801 GWHGAORA043910 GWHGAORA041650 GWHGAORA041687 GWHGAORA054546 GWHGAORA055567 GWHGAORA018128 GWHGAORA042721 GWHGAORA032462 GWHGAORA023574 GWHGAORA032468 GWHGAORA032425 GWHGAORA020641
GWHGAORA012285 GWHGAORA002814 GWHGAORA057061 GWHGAORA037765 GWHGAORA044881 GWHGAORA025825 GWHGAORA064990 GWHGAORA053521 GWHGAORA051971 GWHGAORA037427 GWHGAORA063755 GWHGAORA048984 GWHGAORA002873 GWHGAORA031034 GWHGAORA060547 GWHGAORA052632 GWHGAORA041606 GWHGAORA006925 GWHGAORA004882 GWHGAORA041113 GWHGAORA033347 GWHGAORA020821 GWHGAORA018653 GWHGAORA058820 GWHGAORA045368
GWHGAORA039804 GWHGAORA029723 GWHGAORA035945 GWHGAORA058819 GWHGAORA043897 GWHGAORA032466 GWHGAORA029549 GWHGAORA051972 GWHGAORA005113 GWHGAORA041603 GWHGAORA018452 GWHGAORA027149 GWHGAORA023484
